Butanoate metabolism - Metabacillus sp. B2-18
KEGG pathway mebz00650
Organism: Metabacillus sp. B2-18 (Prokaryotes > Bacteria > Bacilli > Metabacillus)
Derived from the reference map by orthology, which does not show that the pathway is active here.
Class: Metabolism > Carbohydrate metabolism

Ketone body biosynthesis, acetyl-CoA => acetoacetate/3-hydroxybutyrate/acetone (module M00088, partly present):
Step 1: Acetyl-CoA <=> Acetoacetyl-CoA. 2 Acetyl-CoA <=> CoA + Acetoacetyl-CoA (R00238, EC 2.3.1.9). Catalysed by acetyl-CoA C-acetyltransferase: LPC09_04410, LPC09_05840, LPC09_14605, LPC09_14615, LPC09_24525.
Step 2: Acetoacetyl-CoA + Acetyl-CoA => (S)-3-Hydroxy-3-methylglutaryl-CoA. Reaction R01978. No gene is listed for this step.
Step 3: (S)-3-Hydroxy-3-methylglutaryl-CoA => Acetoacetate + Acetyl-CoA. (S)-3-Hydroxy-3-methylglutaryl-CoA <=> Acetyl-CoA + Acetoacetate (R01360, EC 4.1.3.4). Catalysed by hydroxymethylglutaryl-CoA lyase: LPC09_14455.
Step 4: Acetoacetate <=> (R)-3-Hydroxybutanoate. (R)-3-Hydroxybutanoate + NAD+ <=> Acetoacetate + NADH + H+ (R01361, EC 1.1.1.30). Catalysed by 3-hydroxybutyrate dehydrogenase: LPC09_19315.
Step 5: From the product of step 3: Acetoacetate => Acetone. Reaction R01366. No gene is listed for this step.

Further reactions:
- Acetoacetate <=> Acetoacetyl-CoA. Succinyl-CoA + Acetoacetate <=> Succinate + Acetoacetyl-CoA (R00410, EC 2.8.3.5). Catalysed by 3-oxoacid CoA-transferase subunit A: LPC09_05845; 3-oxoacid CoA-transferase subunit B: LPC09_05850.
- Acetoacetyl-CoA <=> Acetoacetate. Acetoacetyl-CoA + Acetate <=> Acetoacetate + Acetyl-CoA (R01359, EC 2.8.3.8). Catalysed by acetate CoA/acetoacetate CoA-transferase alpha subunit: LPC09_07130; acetate CoA/acetoacetate CoA-transferase beta subunit: LPC09_07135.
- Succinate <=> Fumarate. Quinone + Succinate <=> Hydroquinone + Fumarate (R02164, EC 1.3.5.1). Catalysed by succinate dehydrogenase flavoprotein subunit: sdhA (LPC09_18575); succinate dehydrogenase iron-sulfur subunit: sdhB (LPC09_18570); succinate dehydrogenase cytochrome b subunit: LPC09_18580.
- Pyruvate => (S)-2-Acetolactate. (S)-2-Acetolactate + CO2 <=> 2 Pyruvate (R00226, EC 2.2.1.6). Catalysed by acetolactate synthase I/II/III large subunit: LPC09_07675, ilvB (LPC09_18515); acetolactate synthase I/III small subunit: ilvN (LPC09_18510).
- Pyruvate => Acetyl-CoA. 2 Reduced ferredoxin + Acetyl-CoA + CO2 + 2 H+ <=> 2 Oxidized ferredoxin + Pyruvate + CoA (R01196, EC 1.2.7.11). Catalysed by 2-oxoglutarate/2-oxoacid ferredoxin oxidoreductase subunit alpha: LPC09_10090; 2-oxoglutarate/2-oxoacid ferredoxin oxidoreductase subunit beta: LPC09_10095.
- Butanoyl-CoA <=> Butanoylphosphate. Butanoyl-CoA + Orthophosphate <=> CoA + Butanoylphosphate (R01174, EC 2.3.1.19). Catalysed by phosphate butyryltransferase: yqiS (LPC09_16870).
- Butanoyl-CoA <=> Butanoic acid. Butanoyl-CoA + Acetate <=> Butanoic acid + Acetyl-CoA (R01179, EC 2.8.3.8). Catalysed by acetate CoA/acetoacetate CoA-transferase alpha subunit: LPC09_07130; acetate CoA/acetoacetate CoA-transferase beta subunit: LPC09_07135.
- Butanoic acid <=> Butanoylphosphate. ATP + Butanoic acid <=> ADP + Butanoylphosphate (R01688, EC 2.7.2.7). Catalysed by butyrate kinase: buk (LPC09_16860).
- Crotonoyl-CoA <=> (S)-3-Hydroxybutanoyl-CoA. (S)-3-Hydroxybutanoyl-CoA <=> Crotonoyl-CoA + H2O (R03026, EC 4.2.1.150). Catalysed by short-chain-enoyl-CoA hydratase: LPC09_05700, LPC09_14435.
- (S)-3-Hydroxybutanoyl-CoA <=> Acetoacetyl-CoA. (S)-3-Hydroxybutanoyl-CoA + NAD+ <=> Acetoacetyl-CoA + NADH + H+ (R01975, EC 1.1.1.35). Catalysed by 3-hydroxyacyl-CoA dehydrogenase: LPC09_20975.
- (S)-3-Hydroxybutanoyl-CoA <=> Acetoacetyl-CoA. (S)-3-Hydroxybutanoyl-CoA + NADP+ <=> Acetoacetyl-CoA + NADPH + H+ (R01976, EC 1.1.1.157). Catalysed by 3-hydroxybutyryl-CoA dehydrogenase: LPC09_05695, LPC09_08215, LPC09_24520.
- (R)-3-Hydroxybutanoyl-CoA <=> Poly-beta-hydroxybutyrate. n (R)-3-Hydroxybutanoyl-CoA <=> Poly-beta-hydroxybutyrate + n CoA (R04254, EC 2.3.1.304). Catalysed by poly[(R)-3-hydroxyalkanoate] polymerase subunit PhaC: LPC09_19180.
